Ligand: pyya
Organism: Danio rerio
Protein name: Peptide YY-A

Receptors in cell-cell communication lists:
- npy2r: listed by CellChatDB, ConnectomeDB2025; NPY signalling; secreted signaling; KEGG: mmu04080; inferred from the human pair; PMID 11408607, 7592910, 8632753
- npy1r: listed by ConnectomeDB2025; inferred from the human pair; PMID 12665544
- npy2rl: listed by CellChatDB; NPY signalling; secreted signaling; KEGG: mmu04080
- npy4r: listed by ConnectomeDB2025; inferred from the human pair; PMID 7592911, 12665544
- si:dkey-27p18.2: listed by CellChatDB; NPY signalling; secreted signaling; KEGG: mmu04080